Pathway: Sulfur metabolism - Candidatus Ponderosibacter sp. Uisw_141_02
KEGG pathway pond00920
Organism: Candidatus Ponderosibacter sp. Uisw_141_02 (Prokaryotes > Bacteria > Alphaproteobacteria > Ponderosibacter)
Genes are placed on KEGG's reference pathway by orthology. The organism may not use every step.
Only part of this genome's gene assignments is listed here.
Class: Metabolism > Energy metabolism

Reactions
  L-Serine => O-Acetyl-L-serine. L-Serine + Acetyl-CoA <=> O-Acetyl-L-serine + CoA (R00586, EC 2.3.1.30). Catalysed by serine O-acetyltransferase: cysE (ABXT40_08450).
  Thiosulfate => Sulfate. Thiosulfate + 5 H2O + 8 Ferricytochrome c <=> 2 Sulfate + 8 Ferrocytochrome c + 10 H+ (R10151). Catalysed by L-cysteine S-thiosulfotransferase: soxA (ABXT40_00525); L-cysteine S-thiosulfotransferase: soxX (ABXT40_00510); S-sulfosulfanyl-L-cysteine sulfohydrolase: soxB (ABXT40_00555); sulfane dehydrogenase subunit SoxC: soxC (ABXT40_00540); sulfur-oxidizing protein SoxY: soxY (ABXT40_00515); sulfur-oxidizing protein SoxZ: soxZ (ABXT40_00520).
  3'-Phosphoadenylyl sulfate => Adenylyl sulfate. 3'-Phosphoadenylyl sulfate + H2O <=> Adenylyl sulfate + Orthophosphate (R00508, EC 3.1.3.7). Catalysed by 3'(2'), 5'-bisphosphate nucleotidase: cysQ (ABXT40_00995).
  O-Succinyl-L-homoserine + Hydrogen sulfide => Succinate + L-Homocysteine. O-Succinyl-L-homoserine + Hydrogen sulfide <=> L-Homocysteine + Succinate (R01288, EC 2.5.1.-). Catalysed by O-succinylhomoserine sulfhydrylase: metZ (ABXT40_00040).
  L-Homoserine => O-Succinyl-L-homoserine. Succinyl-CoA + L-Homoserine <=> CoA + O-Succinyl-L-homoserine (R01777, EC 2.3.1.46). Catalysed by homoserine O-succinyltransferase/O-acetyltransferase: metA (ABXT40_01070).

Modules complete in this genome
  Cysteine biosynthesis, serine => cysteine (M00021)
  Sulfur oxidation, SOX system, thiosulfate => sulfate (M00595)
